Basal transcription factors - Paenibacillus stellifer
KEGG pathway pste03022
Organism: Paenibacillus stellifer (Prokaryotes > Bacteria > Bacilli > Paenibacillus)
Genes are placed on KEGG's reference pathway by orthology. The organism may not use every step.
Only part of this genome's gene assignments is listed here.
Class: Genetic Information Processing > Transcription

Genes:
- PSTEL_25595: ATP-dependent helicase [K10844; EC 5.6.2.3]
